Pathway: Aminoacyl-tRNA biosynthesis - Methylobacterium fujisawaense
KEGG pathway mfuj00970
Organism: Methylobacterium fujisawaense (Prokaryotes > Bacteria > Alphaproteobacteria > Methylobacterium)
Genes are placed on KEGG's reference pathway by orthology. The organism may not use every step.
Only part of this genome's gene assignments is listed here.
Class: Genetic Information Processing > Translation

[Reactions]
  L-Tyrosine => L-Tyrosyl-tRNA(Tyr). ATP + L-Tyrosine + tRNA(Tyr) <=> AMP + Diphosphate + L-Tyrosyl-tRNA(Tyr) (R02918, EC 6.1.1.1). Catalysed by tyrosyl-tRNA synthetase: tyrS (ABC766_26500).
  L-Alanine => L-Alanyl-tRNA. ATP + L-Alanine + tRNA(Ala) <=> AMP + Diphosphate + L-Alanyl-tRNA (R03038, EC 6.1.1.7). Catalysed by alanyl-tRNA synthetase: alaS (ABC766_11395).
  L-Arginine => L-Arginyl-tRNA(Arg). ATP + L-Arginine + tRNA(Arg) <=> AMP + Diphosphate + L-Arginyl-tRNA(Arg) (R03646, EC 6.1.1.19). Catalysed by arginyl-tRNA synthetase: argS (ABC766_26465).
  L-Asparaginyl-tRNA(Asn) => L-Aspartyl-tRNA(Asn). L-Asparaginyl-tRNA(Asn) + L-Glutamate + Orthophosphate + ADP <=> L-Aspartyl-tRNA(Asn) + L-Glutamine + ATP + H2O (R04212, EC 6.3.5.6). Catalysed by aspartyl-tRNA(Asn)/glutamyl-tRNA(Gln) amidotransferase subunit B: gatB (ABC766_06875); aspartyl-tRNA(Asn)/glutamyl-tRNA(Gln) amidotransferase subunit C: gatC (ABC766_06890).
  L-Cysteine => L-Cysteinyl-tRNA(Cys). ATP + L-Cysteine + tRNA(Cys) <=> AMP + Diphosphate + L-Cysteinyl-tRNA(Cys) (R03650, EC 6.1.1.16). Catalysed by cysteinyl-tRNA synthetase: cysS (ABC766_11570).
  Glutaminyl-tRNA => L-Glutamyl-tRNA(Gln). Glutaminyl-tRNA + L-Glutamate + Orthophosphate + ADP <=> L-Glutamyl-tRNA(Gln) + L-Glutamine + ATP + H2O (R03905, EC 6.3.5.7). Catalysed by aspartyl-tRNA(Asn)/glutamyl-tRNA(Gln) amidotransferase subunit B: gatB; aspartyl-tRNA(Asn)/glutamyl-tRNA(Gln) amidotransferase subunit C: gatC.
  Glycine => Glycyl-tRNA(Gly). ATP + Glycine + tRNA(Gly) <=> AMP + Diphosphate + Glycyl-tRNA(Gly) (R03654, EC 6.1.1.14). Catalysed by glycyl-tRNA synthetase beta chain: glyS (ABC766_03430).
  L-Histidine => L-Histidyl-tRNA(His). ATP + L-Histidine + tRNA(His) <=> AMP + Diphosphate + L-Histidyl-tRNA(His) (R03655, EC 6.1.1.21). Catalysed by histidyl-tRNA synthetase: hisS (ABC766_17620).
  L-Isoleucine => L-Isoleucyl-tRNA(Ile). ATP + L-Isoleucine + tRNA(Ile) <=> AMP + Diphosphate + L-Isoleucyl-tRNA(Ile) (R03656, EC 6.1.1.5). Catalysed by isoleucyl-tRNA synthetase: ileS (ABC766_31400).
  L-Leucine => L-Leucyl-tRNA. ATP + L-Leucine + tRNA(Leu) <=> AMP + Diphosphate + L-Leucyl-tRNA (R03657, EC 6.1.1.4). Catalysed by leucyl-tRNA synthetase: leuS (ABC766_18190).
  L-Methionine => L-Methionyl-tRNA. ATP + L-Methionine + tRNA(Met) <=> AMP + Diphosphate + L-Methionyl-tRNA (R03659, EC 6.1.1.10). Catalysed by methionyl-tRNA synthetase: metG (ABC766_01540).
  L-Phenylalanine => L-Phenylalanyl-tRNA(Phe). ATP + L-Phenylalanine + tRNA(Phe) <=> AMP + Diphosphate + L-Phenylalanyl-tRNA(Phe) (R03660, EC 6.1.1.20). Catalysed by phenylalanyl-tRNA synthetase alpha chain: pheS (ABC766_23720); phenylalanyl-tRNA synthetase beta chain: pheT (ABC766_23715).
  L-Proline => L-Prolyl-tRNA(Pro). ATP + L-Proline + tRNA(Pro) <=> AMP + Diphosphate + L-Prolyl-tRNA(Pro) (R03661, EC 6.1.1.15). Catalysed by prolyl-tRNA synthetase: proS (ABC766_30170).
  L-Serine => L-Seryl-tRNA(Ser). ATP + L-Serine + tRNA(Ser) <=> AMP + Diphosphate + L-Seryl-tRNA(Ser) (R03662, EC 6.1.1.11). Catalysed by seryl-tRNA synthetase: serS (ABC766_28410).
  L-Tryptophan => L-Tryptophanyl-tRNA(Trp). ATP + L-Tryptophan + tRNA(Trp) <=> AMP + Diphosphate + L-Tryptophanyl-tRNA(Trp) (R03664, EC 6.1.1.2). Catalysed by tryptophanyl-tRNA synthetase: trpS (ABC766_12775).
  L-Aspartate => L-Aspartyl-tRNA(Asp). tRNA(Asp) + L-Aspartate + ATP <=> L-Aspartyl-tRNA(Asp) + Diphosphate + AMP (R05577, EC 6.1.1.12). Catalysed by aspartyl-tRNA synthetase: aspS (ABC766_06755).
  L-Serine => L-Seryl-tRNA(Sec). ATP + L-Serine + tRNA(Sec) <=> AMP + Diphosphate + L-Seryl-tRNA(Sec) (R08218, EC 6.1.1.11). Catalysed by seryl-tRNA synthetase: serS.
  L-Seryl-tRNA(Sec) => L-Selenocysteinyl-tRNA(Sec). L-Seryl-tRNA(Sec) + Selenophosphoric acid <=> L-Selenocysteinyl-tRNA(Sec) + Orthophosphate (R08219, EC 2.9.1.1). Catalysed by L-seryl-tRNA(Ser) seleniumtransferase: selA (ABC766_13140).

[Other genes on the map]
  ABC766_29480: tRNA-Asn [K14220]
  ABC766_27825: tRNA-Ile [K14227]
  ABC766_01645: tRNA-Sec [K14238]
